Peptidoglycan recycling in Aurantimonas endophytica

Class: Cell wall biogenesis. Proteins placed by automatic annotation (unreviewed entries).

Member: anhydro-N-acetylmuramic acid kinase (EC 2.7.1.170). Genes: anmK (GGR03_000696, A0A7W6HAJ3)
  1,6-anhydro-N-acetyl-beta-muramate + ATP + H2O = N-acetyl-D-muramate 6-phosphate + ADP + H(+) [RHEA:24952]
